# Protein biosynthesis > ribosome biogenesis > large ribosomal subunit (LSU) > LSU proteome > component RPL18a

Organism: Brassica napus
Source: MapMan bin assignment (PLAZA 5.0)

Genes assigned to this bin (13):
A01p39120, A03p19170, A03p38880, A04p26410, A05p34810, A08p24780, C01p49810, C01p49850, C03p22370, C03p47100, C03p76280, C04p63820, C05p52640

Identifier: 17.1.2.1.19
Parent bin: Protein biosynthesis > ribosome biogenesis > large ribosomal subunit (LSU) > LSU proteome
